One subsystem of Path2Models BMID000000141317, a genome-scale metabolic model of Cenarchaeum symbiosum (strain A): 17 reactions and 12 genes.
The model assigns no subsystems; reactions are grouped by the KEGG pathway of their KEGG reaction, so a group may be only a fragment of its pathway. Arrows are two-way because the pipeline did not curate directions.

reaction | equation | compartment | EC | gene rule | PMID
D-fructose-1,6-bisphosphate D-glyceraldehyde-3-phosphate-lyase (glycerone-phosphate-forming) | D-fructofuranose 1,6-bisphosphate(4-) <=> D-glyceraldehyde 3-phosphate + glycerone phosphate | intracellular | 4.1.2.13 | CENSYa_0200 or CENSYa_0564 | -
D-glyceraldehyde-3-phosphate aldose-ketose-isomerase | glycerone phosphate <=> D-glyceraldehyde 3-phosphate | intracellular | 5.3.1.1 | CENSYa_1177 | -
D-glyceraldehyde-3-phosphate:NAD+ oxidoreductase (phosphorylating) | H(+) + NADH(2-) + 3-phosphonato-D-glyceroyl phosphate(4-) <=> D-glyceraldehyde 3-phosphate + NAD(+) + phosphate | intracellular | 1.2.1.12, 1.2.1.13, 1.2.1.59 | CENSYa_0972 | -
D-glyceraldehyde-3-phosphate:NADP+ oxidoreductase (phosphorylating) | H(+) + 3-phosphonato-D-glyceroyl phosphate(4-) + NADPH <=> NADP(+) + D-glyceraldehyde 3-phosphate + phosphate | intracellular | 1.2.1.13, 1.2.1.59 | CENSYa_0972 | -
Sedoheptulose-7-phosphate:D-glyceraldehyde-3-phosphate glycolaldehyde transferase | sedoheptulose 7-phosphate(2-) + D-glyceraldehyde 3-phosphate <=> D-xylulose 5-phosphate(2-) + D-ribose 5-phosphate | intracellular | 2.2.1.1 | CENSYa_0086 or CENSYa_0087 | -
D-ribose-5-phosphate aldose-ketose-isomerase | D-ribulose 5-phosphate(2-) <=> D-ribose 5-phosphate | intracellular | 5.3.1.20, 5.3.1.6 | CENSYa_0034 | -
D-Fructose 6-phosphate:D-glyceraldehyde-3-phosphate glycolaldehyde transferase | D-xylulose 5-phosphate(2-) + D-erythrose 4-phosphate(2-) <=> D-glyceraldehyde 3-phosphate + beta-D-fructofuranose 6-phosphate(2-) | intracellular | 2.2.1.1 | CENSYa_0086 or CENSYa_0087 | -
D-Fructose-1,6-bisphosphate 1-phosphohydrolase | H2O + D-fructofuranose 1,6-bisphosphate(4-) <=> beta-D-fructofuranose 6-phosphate(2-) + phosphate | intracellular | 3.1.3.11 | CENSYa_0564 | -
(S)-malate:NADP+ oxidoreductase | H(+) + oxaloacetate + NADPH <=> NADP(+) + (S)-malate | intracellular | 1.1.1.299, 1.1.1.82 | CENSYa_1575 | -
(S)-malate:NAD+ oxidoreductase | H(+) + NADH(2-) + oxaloacetate <=> NAD(+) + (S)-malate | intracellular | 1.1.1.299, 1.1.1.37, 1.1.1.38 | CENSYa_1575 | -
Sedoheptulose 1,7-bisphosphate D-glyceraldehyde-3-phosphate-lyase | D-erythrose 4-phosphate(2-) + glycerone phosphate <=> sedoheptulose 1,7-bisphosphate(4-) | intracellular | 4.1.2.-, 4.1.2.13 | CENSYa_0200 or CENSYa_0564 | -
ATP:3-phospho-D-glycerate 1-phosphotransferase | 3-phosphonato-D-glyceroyl phosphate(4-) + ADP <=> 3-phospho-D-glycerate + ATP | intracellular | 2.7.2.3 | CENSYa_1347 | -
ATP:pyruvate,phosphate phosphotransferase | pyruvate + ATP + phosphate <=> H(+) + diphosphate(3-) + AMP + phosphoenolpyruvate | intracellular | 2.7.9.1 | CENSYa_0473 | -
ATP:oxaloacetate carboxy-lyase (transphosphorylating;phosphoenolpyruvate-forming) | CO(2) + ADP + phosphoenolpyruvate <=> ATP + oxaloacetate | intracellular | 4.1.1.49 | CENSYa_0337 | -
L-Aspartate:2-oxoglutarate aminotransferase | oxaloacetate + L-glutamate <=> 2-oxoglutarate + L-aspartate(1-) | intracellular | 2.6.1.1 | CENSYa_0213 | -
L-Alanine:2-oxoglutarate aminotransferase | pyruvate + L-glutamate <=> 2-oxoglutarate + L-alanine zwitterion | intracellular | 2.6.1.2 | CENSYa_0213 | -
phosphate:oxaloacetate carboxy-lyase (adding phosphate;phosphoenolpyruvate-forming) | H(+) + oxaloacetate + phosphate <=> CO(2) + H2O + phosphoenolpyruvate | intracellular | 4.1.1.31 | CENSYa_0337 | -

Subsystem: Carbon fixation in photosynthetic organisms